Organism: Sus scrofa

Ligands in cell-cell communication lists:
- SERPINE1 (Plasminogen activator inhibitor 1): listed by ConnectomeDB2025; inferred from the human pair; PMID 12194987

Receptor: LRP1B